Clusters of the STRING functional association network
Organism: Manihot esculenta

Mixed, incl. UDP-galactose transmembrane transport, and UDP-xylose transmembrane transport: A0A251JQ48, A0A2C9U2U8, A0A2C9U646, A0A2C9U6N5, A0A2C9WA91, A0A2C9WG89
Mixed, incl. Endonucleolytic cleavage in ITS1 to separate SSU-rRNA from 5.8S rRNA and LSU-rRNA from tricistronic rRNA transcript (SSU-rRNA, 5.8S rRNA, LSU-rRNA), and NUC153 domain: A0A251LNZ0, A0A2C9U3H9, A0A2C9UGG5, A0A2C9UNR3, A0A2C9V0H2, A0A2C9V6D8, A0A2C9VT44
Mixed, incl. Mechanosensitive ion channel MscS-like, plants/fungi, and QUIRKY-like, second C2 domain: A0A2C9U4K1, A0A2C9UIR0, A0A2C9URZ3, A0A2C9UUP7, A0A2C9VJ51
Lignin biosynthetic process, and Heat shock factor: A0A2C9URR7, A0A2C9USE1, A0A2C9UW50, A0A2C9VYI9, A0A2C9VZF6
Mixed, incl. HEAT repeat associated with sister chromatid cohesion, and Phytoalexin biosynthetic process: A0A2C9ULX3, A0A2C9UN54, A0A2C9V0L7, A0A2C9V0T2, A0A2C9VAB8, A0A2C9VXF0, A0A2C9VYK4, A0A2C9WAF1, A0A2C9WFC7, A0A2C9WM18
Mixed, incl. HEAT repeat associated with sister chromatid cohesion, and Cysteine-rich transmembrane CYSTM domain: A0A2C9UN54, A0A2C9V0L7, A0A2C9VAB8, A0A2C9WFC7, A0A2C9WM18
Mixed, incl. Malectin-like domain, and Pollen receptor-like kinase 1-6/SFR4-like: MANES_S109000, A0A2C9UZW7, A0A2C9V387, A0A2C9VJZ6, A0A2C9VLH7
Mixed, incl. Glucose-6-phosphate 1-epimerase, and tRNA 3-trailer cleavage, endonucleolytic: A0A251K5N5, A0A251LP83, A0A2C9UI70, A0A2C9UJ88, A0A2C9UJI7, A0A2C9UJP6, A0A2C9URD7, A0A2C9V047, A0A2C9V8Q2, A0A2C9VDF7, A0A2C9VFD0, A0A2C9VJN5, A0A2C9VPH8, A0A2C9VPM0, A0A2C9VRY5, A0A2C9WA10, A0A2C9WA92, A0A2C9WC40, A0A2C9WF10, A0A2C9WHY9, A0A2C9WI84, A0A2C9WJI9, A0A2C9WQ75
Mixed, incl. Glucose-6-phosphate 1-epimerase, and tRNA 3-trailer cleavage, endonucleolytic: A0A251K5N5, A0A251LP83, A0A2C9UJ88, A0A2C9UJP6, A0A2C9URD7, A0A2C9V047, A0A2C9V8Q2, A0A2C9VDF7, A0A2C9VFD0, A0A2C9VJN5, A0A2C9VPM0, A0A2C9VRY5, A0A2C9WA10, A0A2C9WF10, A0A2C9WHY9, A0A2C9WJI9, A0A2C9WQ75
tRNA 3-trailer cleavage, endonucleolytic, and Glucose-6-phosphate 1-epimerase: A0A251K5N5, A0A251LP83, A0A2C9UJP6, A0A2C9URD7, A0A2C9V047, A0A2C9VFD0, A0A2C9VPM0, A0A2C9VRY5, A0A2C9WHY9, A0A2C9WJI9, A0A2C9WQ75
tRNA 3-trailer cleavage, endonucleolytic: A0A2C9UJP6, A0A2C9URD7, A0A2C9V047, A0A2C9VFD0, A0A2C9VRY5
Glucose-6-phosphate 1-epimerase, and Flavonoid biosynthetic process: A0A2C9UJ88, A0A2C9V8Q2, A0A2C9VDF7, A0A2C9WA10, A0A2C9WF10
Aquaporin-like, and Glycerophospholipid catabolism: A0A251J0T2, A0A251J3A3, A0A2C9U1P0, A0A2C9U685, A0A2C9U8Q6, A0A2C9UGS5, A0A2C9UI71, A0A2C9UKA4, A0A2C9UL70, A0A2C9ULY3, A0A2C9UMM8, A0A2C9USB1, A0A2C9UXD0, A0A2C9UZQ0, A0A2C9V0X5, A0A2C9V117, A0A2C9V1C8, A0A2C9V1N7, A0A2C9V1P4, A0A2C9V9L5, A0A2C9VAT6, A0A2C9VDZ5, A0A2C9VKF0, A0A2C9VMB6, A0A2C9VUP2, A0A2C9VZI8, A0A2C9W0G7, A0A2C9W3H9, A0A2C9W771, A0A2C9WAR3, A0A2C9WEE0, A0A2C9WFM1, A0A2C9WFR3, A0A2C9WHV4, A0A2C9WKB0, A0A2C9WKK9, A0A2C9WL43, A0A2C9WPN0
Aquaporin-like, and MORN repeat: A0A251J0T2, A0A251J3A3, A0A2C9U1P0, A0A2C9U685, A0A2C9U8Q6, A0A2C9UGS5, A0A2C9UI71, A0A2C9UL70, A0A2C9UMM8, A0A2C9USB1, A0A2C9UXD0, A0A2C9UZQ0, A0A2C9V0X5, A0A2C9V1C8, A0A2C9V1N7, A0A2C9VAT6, A0A2C9VDZ5, A0A2C9VKF0, A0A2C9VMB6, A0A2C9VZI8, A0A2C9W3H9, A0A2C9WAR3, A0A2C9WEE0, A0A2C9WFM1, A0A2C9WHV4, A0A2C9WKB0, A0A2C9WKK9, A0A2C9WL43, A0A2C9WPN0
Aquaporin-like, and Glycerophospholipid catabolism: A0A251J3A3, A0A2C9U685, A0A2C9U8Q6, A0A2C9UI71, A0A2C9UMM8, A0A2C9USB1, A0A2C9UXD0, A0A2C9UZQ0, A0A2C9V0X5, A0A2C9V1C8, A0A2C9V1N7, A0A2C9VAT6, A0A2C9VDZ5, A0A2C9VMB6, A0A2C9VZI8, A0A2C9WFM1, A0A2C9WHV4, A0A2C9WKB0, A0A2C9WKK9
Aquaporin-like, and D-ribulokinase activity: A0A251J3A3, A0A2C9U8Q6, A0A2C9UI71, A0A2C9USB1, A0A2C9UXD0, A0A2C9UZQ0, A0A2C9V0X5, A0A2C9V1C8, A0A2C9V1N7, A0A2C9VMB6, A0A2C9VZI8, A0A2C9WFM1
Mixed, incl. D-ribulokinase activity, and GBBH-like, N-terminal domain superfamily: A0A2C9U8Q6, A0A2C9UI71, A0A2C9USB1, A0A2C9UZQ0, A0A2C9V0X5, A0A2C9VMB6, A0A2C9VZI8
Aquaporin-like: A0A2C9U685, A0A2C9UMM8, A0A2C9VAT6, A0A2C9VDZ5, A0A2C9WHV4, A0A2C9WKB0, A0A2C9WKK9
Positive regulation of long-day photoperiodism, flowering, and Clathrin adaptor, mu subunit, conserved site: A0A251J0T2, A0A2C9U1P0, A0A2C9UL70, A0A2C9WEE0, A0A2C9WPN0
Acyl binding, and Water channel activity: A0A2C9UKA4, A0A2C9ULY3, A0A2C9V1P4, A0A2C9V9L5, A0A2C9WFR3
Water channel activity, and DnaJ homolog subfamily A member 1/2-like: A0A251KBV8, A0A2C9UFI5, A0A2C9UMA1, A0A2C9US89, A0A2C9V012, A0A2C9V038, A0A2C9V3C7, A0A2C9V4Y6, A0A2C9V8Q1, A0A2C9VCF9, A0A2C9VJW5, A0A2C9VK46, A0A2C9VW63, A0A2C9W063, A0A2C9W072, A0A2C9W738, A0A2C9WA77, A0A2C9WF35, A0A2C9WGS6, A0A2C9WKI1
Mixed, incl. DnaJ homolog subfamily A member 1/2-like, and GDP-L-galactose/GDP-D-glucose phosphorylase: A0A251KBV8, A0A2C9UFI5, A0A2C9UMA1, A0A2C9V038, A0A2C9V3C7, A0A2C9V4Y6, A0A2C9VJW5, A0A2C9VK46, A0A2C9W063, A0A2C9W072, A0A2C9W738, A0A2C9WA77, A0A2C9WF35, A0A2C9WGS6, A0A2C9WKI1
GDP-L-galactose/GDP-D-glucose phosphorylase, and L-galactose dehydrogenase-like: A0A251KBV8, A0A2C9UFI5, A0A2C9UMA1, A0A2C9VJW5, A0A2C9W738
Mixed, incl. DnaJ homolog subfamily A member 1/2-like, and Photorespiration: A0A2C9V038, A0A2C9VK46, A0A2C9W063, A0A2C9WA77, A0A2C9WGS6, A0A2C9WKI1
Macromolecule depalmitoylation, and Glycerolipid catabolic process: A0A251K9X1, A0A251KMT3, A0A251L6Q6, A0A2C9U197, A0A2C9U707, A0A2C9U8J5, A0A2C9UBA0, A0A2C9UBD2, A0A2C9UGG1, A0A2C9UIT9, A0A2C9UK72, A0A2C9UKB7, A0A2C9ULK8, A0A2C9USE9, A0A2C9UYP6, A0A2C9UZF5, A0A2C9V8W7, A0A2C9VB30, A0A2C9VJ48, A0A2C9VNU0, A0A2C9VP01, A0A2C9VPF5, A0A2C9VRZ8, A0A2C9W0T0, A0A2C9W3W2, A0A2C9W4S5, A0A2C9W4T9, A0A2C9W6G7, A0A2C9WBF4, A0A2C9WBL2, A0A2C9WG58, A0A2C9WJL6, A0A2C9WK83
Macromolecule depalmitoylation, and Glycerophosphodiester phosphodiesterase domain: A0A251K9X1, A0A251KMT3, A0A251L6Q6, A0A2C9U8J5, A0A2C9UIT9, A0A2C9UK72, A0A2C9UKB7, A0A2C9ULK8, A0A2C9USE9, A0A2C9UYP6, A0A2C9UZF5, A0A2C9VNU0, A0A2C9VP01, A0A2C9VPF5, A0A2C9VRZ8, A0A2C9W0T0, A0A2C9W3W2, A0A2C9WBF4, A0A2C9WBL2, A0A2C9WK83
Protein depalmitoylation, and Glycerophosphodiester phosphodiesterase domain: A0A251K9X1, A0A251KMT3, A0A251L6Q6, A0A2C9U8J5, A0A2C9UK72, A0A2C9USE9, A0A2C9UYP6, A0A2C9UZF5, A0A2C9VP01, A0A2C9VPF5, A0A2C9W0T0, A0A2C9W3W2, A0A2C9WBF4, A0A2C9WBL2, A0A2C9WK83
Protein depalmitoylation, and Glycerophosphodiester phosphodiesterase domain: A0A251K9X1, A0A251L6Q6, A0A2C9U8J5, A0A2C9UK72, A0A2C9USE9, A0A2C9UYP6, A0A2C9UZF5, A0A2C9VP01, A0A2C9W0T0, A0A2C9W3W2
Protein depalmitoylation, and Glycerophospholipid catabolic process: A0A2C9UK72, A0A2C9USE9, A0A2C9UYP6, A0A2C9UZF5, A0A2C9W3W2
Triglyceride catabolic process, and Phosphatidic acid biosynthetic process: A0A2C9U197, A0A2C9V8W7, A0A2C9VB30, A0A2C9VJ48, A0A2C9W4T9, A0A2C9WG58
Aldo/keto reductase family, and Oxidoreductase, N-terminal domain: A0A251KZY7, A0A251LB83, A0A2C9U614, A0A2C9U683, A0A2C9U770, A0A2C9U7D5, A0A2C9U8X5, A0A2C9U9W2, A0A2C9UD11, A0A2C9UEP7, A0A2C9UGV5, A0A2C9UHP6, A0A2C9UN20, A0A2C9UNE4, A0A2C9UP89, A0A2C9UUB2, A0A2C9UUQ8, A0A2C9UVP1, A0A2C9UZE2, A0A2C9V255, A0A2C9V294, A0A2C9V5W5, A0A2C9VEF7, A0A2C9VFX9, A0A2C9VFZ1, A0A2C9VG13, A0A2C9VH84, A0A2C9VHK9, A0A2C9VHY2, A0A2C9VLJ7, A0A2C9VQH4, A0A2C9VS05, A0A2C9VU25, A0A2C9VUQ7, A0A2C9VVF6, A0A2C9VVJ9, A0A2C9VVK9, A0A2C9VW37, A0A2C9VWZ6, A0A2C9W0A7, A0A2C9W242, A0A2C9W325, A0A2C9W357, A0A2C9W538, A0A2C9W6Z4, A0A2C9W887, A0A2C9WA82, A0A2C9WAH9, A0A2C9WEH0, A0A2C9WGY0, A0A2C9WHC3, A0A2C9WHP5, A0A2C9WJ97, A0A2C9WL58, A0A2C9WM28, A0A2C9WNS7, Q52QX9_MANES
Aldo/keto reductase family, and Oxidoreductase, N-terminal domain: A0A251KZY7, A0A251LB83, A0A2C9U614, A0A2C9U683, A0A2C9U770, A0A2C9U7D5, A0A2C9UD11, A0A2C9UEP7, A0A2C9UGV5, A0A2C9UHP6, A0A2C9UNE4, A0A2C9UP89, A0A2C9UUB2, A0A2C9UUQ8, A0A2C9UVP1, A0A2C9UZE2, A0A2C9V255, A0A2C9V294, A0A2C9V5W5, A0A2C9VEF7, A0A2C9VFX9, A0A2C9VFZ1, A0A2C9VG13, A0A2C9VH84, A0A2C9VHK9, A0A2C9VHY2, A0A2C9VLJ7, A0A2C9VQH4, A0A2C9VS05, A0A2C9VU25, A0A2C9VUQ7, A0A2C9VVF6, A0A2C9VVJ9, A0A2C9VVK9, A0A2C9VW37, A0A2C9VWZ6, A0A2C9W0A7, A0A2C9W242, A0A2C9W325, A0A2C9W357, A0A2C9W6Z4, A0A2C9W887, A0A2C9WA82, A0A2C9WAH9, A0A2C9WEH0, A0A2C9WGY0, A0A2C9WHP5, A0A2C9WJ97, A0A2C9WL58, A0A2C9WM28, A0A2C9WNS7, Q52QX9_MANES
Aldo/keto reductase family, and Diaminopimelate biosynthetic process: A0A251KZY7, A0A251LB83, A0A2C9U614, A0A2C9U683, A0A2C9U770, A0A2C9U7D5, A0A2C9UD11, A0A2C9UEP7, A0A2C9UGV5, A0A2C9UHP6, A0A2C9UNE4, A0A2C9UP89, A0A2C9UUB2, A0A2C9UUQ8, A0A2C9UZE2, A0A2C9V255, A0A2C9V5W5, A0A2C9VEF7, A0A2C9VFX9, A0A2C9VFZ1, A0A2C9VG13, A0A2C9VH84, A0A2C9VHK9, A0A2C9VHY2, A0A2C9VLJ7, A0A2C9VQH4, A0A2C9VS05, A0A2C9VU25, A0A2C9VUQ7, A0A2C9VVF6, A0A2C9VVJ9, A0A2C9VW37, A0A2C9W0A7, A0A2C9W242, A0A2C9W325, A0A2C9W357, A0A2C9W6Z4, A0A2C9W887, A0A2C9WA82, A0A2C9WAH9, A0A2C9WEH0, A0A2C9WGY0, A0A2C9WHP5, A0A2C9WL58, A0A2C9WM28, A0A2C9WNS7, Q52QX9_MANES
Aldo/keto reductase family: A0A251KZY7, A0A251LB83, A0A2C9U614, A0A2C9U683, A0A2C9U770, A0A2C9U7D5, A0A2C9UD11, A0A2C9UGV5, A0A2C9UHP6, A0A2C9UNE4, A0A2C9UP89, A0A2C9UUB2, A0A2C9UUQ8, A0A2C9UZE2, A0A2C9V255, A0A2C9V5W5, A0A2C9VEF7, A0A2C9VFX9, A0A2C9VFZ1, A0A2C9VG13, A0A2C9VH84, A0A2C9VHK9, A0A2C9VHY2, A0A2C9VLJ7, A0A2C9VQH4, A0A2C9VS05, A0A2C9VU25, A0A2C9VUQ7, A0A2C9VW37, A0A2C9W0A7, A0A2C9W242, A0A2C9W357, A0A2C9W6Z4, A0A2C9W887, A0A2C9WA82, A0A2C9WAH9, A0A2C9WEH0, A0A2C9WHP5, A0A2C9WL58, A0A2C9WM28, Q52QX9_MANES
Aldo/keto reductase family: A0A251LB83, A0A2C9U614, A0A2C9U683, A0A2C9U770, A0A2C9U7D5, A0A2C9UD11, A0A2C9UGV5, A0A2C9UHP6, A0A2C9UNE4, A0A2C9UP89, A0A2C9UUQ8, A0A2C9UZE2, A0A2C9V5W5, A0A2C9VEF7, A0A2C9VFX9, A0A2C9VG13, A0A2C9VH84, A0A2C9VHK9, A0A2C9VHY2, A0A2C9VLJ7, A0A2C9VQH4, A0A2C9VS05, A0A2C9VU25, A0A2C9VUQ7, A0A2C9VW37, A0A2C9W0A7, A0A2C9W242, A0A2C9W357, A0A2C9W6Z4, A0A2C9WA82, A0A2C9WAH9, A0A2C9WHP5, A0A2C9WM28, Q52QX9_MANES
Aldo/keto reductase family: A0A251LB83, A0A2C9U614, A0A2C9U683, A0A2C9U770, A0A2C9U7D5, A0A2C9UD11, A0A2C9UGV5, A0A2C9UHP6, A0A2C9UNE4, A0A2C9UP89, A0A2C9UUQ8, A0A2C9UZE2, A0A2C9V5W5, A0A2C9VEF7, A0A2C9VG13, A0A2C9VHK9, A0A2C9VHY2, A0A2C9VLJ7, A0A2C9VQH4, A0A2C9VS05, A0A2C9W0A7, A0A2C9W242, A0A2C9W357, A0A2C9W6Z4, A0A2C9WA82, A0A2C9WAH9, A0A2C9WHP5, Q52QX9_MANES
Aldo/keto reductase family: A0A251LB83, A0A2C9U614, A0A2C9U770, A0A2C9U7D5, A0A2C9UD11, A0A2C9UHP6, A0A2C9UP89, A0A2C9UZE2, A0A2C9V5W5, A0A2C9VEF7, A0A2C9VHK9, A0A2C9VHY2, A0A2C9VLJ7, A0A2C9VQH4, A0A2C9VS05, A0A2C9W242, A0A2C9W357, A0A2C9W6Z4, A0A2C9WA82, A0A2C9WAH9, A0A2C9WHP5, Q52QX9_MANES
Aldo/keto reductase family: A0A251LB83, A0A2C9U7D5, A0A2C9UD11, A0A2C9UZE2, A0A2C9VEF7, A0A2C9VQH4, A0A2C9VS05, A0A2C9W242, A0A2C9W357, A0A2C9WA82, A0A2C9WHP5
Potassium channel, voltage-dependent, beta subunit, KCNAB-related, and Siderophore metabolic process: A0A2C9U7D5, A0A2C9UD11, A0A2C9UZE2, A0A2C9VQH4, A0A2C9VS05, A0A2C9WA82
Mixed, incl. Pyridoxal 5-phosphate salvage, and Hydroxyphenylpyruvate reductase activity: A0A251LB83, A0A2C9VEF7, A0A2C9W242, A0A2C9W357, A0A2C9WHP5
